Organism: Penicillium arizonense. Proteins placed by automatic annotation (unreviewed entries).

Member: glycine hydroxymethyltransferase (EC 2.1.2.1). Genes: PENARI_c008G04680 (A0A1F5LJ27), PENARI_c005G08670 (A0A1F5LP08)
  (6R)-5,10-methylene-5,6,7,8-tetrahydrofolate + glycine + H2O = (6S)-5,6,7,8-tetrahydrofolate + L-serine [RHEA:15481]
Member: formate--tetrahydrofolate ligase (EC 6.3.4.3). Genes: PENARI_c006G02067 (A0A1F5LMU8)
  (6S)-5,6,7,8-tetrahydrofolate + formate + ATP = (6R)-10-formyltetrahydrofolate + ADP + phosphate [RHEA:20221]
Other members. Genes: PENARI_c007G02613 (A0A1F5LKB1), PENARI_c002G06914 (A0A1F5LW72)

Pathway: tetrahydrofolate interconversion (one-carbon metabolism) in Penicillium arizonense.
